EMBL GEMs Halodesulfovibrio marinisediminis DSM 17456: Transport, Outer Membrane
Organism: Halodesulfovibrio marinisediminis DSM 17456
19 reactions and 7 genes.
The model file names no subsystems; reactions are grouped by the subsystem or pathway that their identifiers have in BiGG, VMH, KEGG or MetaCyc, so a group may be only a fragment of its pathway.

1. 3-methylbutanoic acid transport via diffusion (extracellular to periplasm)
   3-Methylbutanoic acid [extracellular space] <-> 3-Methylbutanoic acid [periplasm]
   Genes: WP_074216199.1 or WP_074217162.1

2. 3OXOADPt LPAREN ex RPAREN
   3-Oxoadipate [extracellular space] <-> 3-Oxoadipate [periplasm]

3. Fatty acid (dodecanoate) transport via facilitated irreversible diffusion (extracellular to periplasm)
   Dodecanoate (n-C12:0) [extracellular space] -> Dodecanoate (n-C12:0) [periplasm]
   Genes: WP_074214990.1 or WP_084539347.1

4. Guanine transport via diffusion (extracellular to periplasm)
   Guanine [extracellular space] <-> Guanine [periplasm]
   Genes: WP_074216199.1 or WP_074217162.1

5. Hexadecanoate transport via facilitated irreversible diffusion (extracellular to periplasm)
   Hexadecanoate (n-C16:0) [extracellular space] -> Hexadecanoate (n-C16:0) [periplasm]
   Genes: WP_074214990.1 or WP_084539347.1

6. Hexadecenoate transport via facilitated irreversible diffusion (extracellular to periplasm)
   Hexadecenoate (n-C16:1) [extracellular space] -> Hexadecenoate (n-C16:1) [periplasm]
   Genes: WP_074214990.1 or WP_084539347.1

7. 4-hydroxyphenylacetate transport via diffusion (extracellular to periplasm)
   4-Hydroxyphenylacetate [extracellular space] <-> 4-Hydroxyphenylacetate [periplasm]

8. KDO(2)-lipid IV A transport via vector (periplasm to extracellular)
   KDO(2)-lipid IV(A) [periplasm] -> KDO(2)-lipid IV(A) [extracellular space]

9. Nitrogen exchange, diffusion (extra-organism to periplasm)
   Nitrogen [extracellular space] <-> Nitrogen [periplasm]
   Genes: WP_074216199.1 or WP_074217162.1

10. Octadecanoate transport via facilitated irreversible diffusion (extracellular to periplasm)
   Octadecanoate (n-C18:0) [extracellular space] -> Octadecanoate (n-C18:0) [periplasm]
   Genes: WP_074214990.1 or WP_084539347.1

11. Octadecenoate (n-C18:1) transport via facilitated irreversible diffusion (extracellular to periplasm)
   Octadecenoate (n-C18:1) [extracellular space] -> Octadecenoate (n-C18:1) [periplasm]
   Genes: WP_074214990.1 or WP_084539347.1

12. Salmochelin S4 Fe III transport via ton system extracellular
   H+ [periplasm] + Salmochelin-S4-Fe-III [extracellular space] -> H+ [cytosol] + Salmochelin-S4-Fe-III [periplasm]

13. Toluene  outer membrane porin transport
   Toluene [extracellular space] <-> Toluene [periplasm]
   Genes: WP_074216199.1 or WP_074217162.1

14. Tetradecanoate transport via facilitated irreversible diffusion (extracellular to periplasm)
   Tetradecanoate (n-C14:0) [extracellular space] -> Tetradecanoate (n-C14:0) [periplasm]
   Genes: WP_074214990.1 or WP_084539347.1

15. Tetradecenoate transport via facilitated irreversible diffusion (extracellular to periplasm)
   Tetradecenoate (n-C14:1) [extracellular space] -> Tetradecenoate (n-C14:1) [periplasm]
   Genes: WP_074214990.1 or WP_084539347.1

16. Novobiocin transport via diffusion (extracellular to periplasm)
   Novobiocin [extracellular space] <-> Novobiocin [periplasm]
   Genes: none (spontaneous)

17. Novobiocin transport via TolC system
   H+ [periplasm] + Novobiocin [periplasm] -> H+ [cytosol] + Novobiocin [extracellular space]
   Genes: WP_074216489.1 and WP_074216911.1 and WP_074216912.1

18. Rifampin transport via diffusion (extracellular to periplasm)
   Rifampin [extracellular space] <-> Rifampin [periplasm]
   Genes: none (spontaneous)

19. Rifampin transport via TolC system
   H+ [periplasm] + Rifampin [periplasm] -> H+ [cytosol] + Rifampin [extracellular space]
   Genes: WP_074216489.1 and WP_074216911.1 and WP_074216912.1